# Cellular respiration > pyruvate oxidation

Organism: Beta vulgaris subsp. vulgaris
Source: MapMan bin assignment (MapMan store resource 534)

Cellular respiration > pyruvate oxidation > mitochondrial pyruvate dehydrogenase complex (8):
bv1_019650_ipzu, bv2_038890_mpsq, bv3_059720_tshd, bv3_059800_rjhi, bv5_112980_aska, bv6_150010_fowa, bv6_155200_rexe, bv_031810_axqw

Identifier: 2.2
Parent bin: Cellular respiration
Child terms with annotated genes: Cellular respiration > pyruvate oxidation > mitochondrial pyruvate dehydrogenase complex (8)
